Organism: Drosophila melanogaster
EC: 6.3.4.15

Reactions catalysed
Adenosine triphosphate + Biotin => Biotinyl-5'-AMP + Pyrophosphate
Biotinyl-5'-AMP => Biotin-Carboxyl Carrying Protein

Enzyme or complex: Biotin--protein ligase (Holocarboxylase synthetase, isoform A, Hcs, UniProt Q9VNC3)